Prephenate biosynthesis in Acinetobacter silvestris

Class: Metabolic intermediate biosynthesis. Proteins placed by automatic annotation (unreviewed entries).

Sub-pathway: prephenate from chorismate
Step 1 of 1: chorismate mutase (EC 5.4.99.5); prephenate dehydratase (EC 4.2.1.51). Genes: B9T28_04945 (A0A1Y3CJ08)
  chorismate = prephenate [RHEA:13897]
  prephenate + H(+) = 3-phenylpyruvate + CO2 + H2O [RHEA:21648]
